Organism: Parapedobacter koreensis. Proteins placed by automatic annotation (unreviewed entries).

Other members. Genes: SAMN05421740_11023 (A0A1H7T3U1)

Pathway: trehalose biosynthesis (glycan biosynthesis) in Parapedobacter koreensis.
